Organism: Equus caballus

Ligands in cell-cell communication lists:
LOC100630489: listed by ConnectomeDB2025; inferred from the human pair; PMID 9395524
PROC (Vitamin K-dependent protein C): listed by ConnectomeDB2025; inferred from the human pair; PMID 11099506, 7929370

Receptor: PROCR